5-phospho-alpha-D-ribose 1-diphosphate biosynthesis in Rubrobacter taiwanensis

Class: Metabolic intermediate biosynthesis. Proteins placed by automatic annotation (unreviewed entries).

Sub-pathway: 5-phospho-alpha-D-ribose 1-diphosphate from D-ribose 5-phosphate (route I)
Step 1 of 1: ribose-phosphate diphosphokinase (EC 2.7.6.1). Genes: prs (E0L93_01885, A0A4R1BRB7)
  D-ribose 5-phosphate + ATP = 5-phospho-alpha-D-ribose 1-diphosphate + AMP + H(+) [RHEA:15609]

Not placed at a step:
Member: phosphopentomutase (EC 5.4.2.7). Genes: deoB (E0L93_11110, A0A4R1BFQ8)
  alpha-D-ribose 1-phosphate = D-ribose 5-phosphate [RHEA:18793]
  2-deoxy-alpha-D-ribose 1-phosphate = 2-deoxy-D-ribose 5-phosphate [RHEA:27658]
